(R)-pantothenate biosynthesis in Photobacterium carnosum

Class: Cofactor biosynthesis. Proteins placed by automatic annotation (unreviewed entries).

Sub-pathway: (R)-pantoate from 3-methyl-2-oxobutanoate
Step 1 of 2: 3-methyl-2-oxobutanoate hydroxymethyltransferase (EC 2.1.2.11). Genes: panB (CIK00_09080, A0A2N4UTE2)
  (6R)-5,10-methylene-5,6,7,8-tetrahydrofolate + 3-methyl-2-oxobutanoate + H2O = 2-dehydropantoate + (6S)-5,6,7,8-tetrahydrofolate [RHEA:11824]
Step 2 of 2: 2-dehydropantoate 2-reductase (EC 1.1.1.169). Genes: CIK00_02560 (A0A2N4UY51)
  (R)-pantoate + NADP(+) = 2-dehydropantoate + NADPH + H(+) [RHEA:16233]

Sub-pathway: (R)-pantothenate from (R)-pantoate and beta-alanine
Step 1 of 1: pantoate--beta-alanine ligase (AMP-forming) (EC 6.3.2.1). Genes: panC (CIK00_09075, A0A2N4UTF2)
  (R)-pantoate + beta-alanine + ATP = (R)-pantothenate + AMP + diphosphate + H(+) [RHEA:10912]
